Glycine, serine, alanine, and threonine metabolism in Clostridium saccharogumia DSM 17460
Subsystem of AGORA2 Clostridium saccharogumia DSM 17460, a genome-scale metabolic model of Clostridium saccharogumia DSM 17460, version 2.01. It holds 15 reactions and 21 genes.

1. aspartate kinase, irreversible (ASPKi)
   L-aspartate + ATP → 4-Phospho-L-aspartate + ADP  (cytosol)
   Genes: (g.240337.CDS.2503 or g.240337.CDS.810 or g.240337.CDS.911 or g.240337.CDS.2263) or g.240337.CDS.1929

2. aspartate-semialdehyde dehydrogenase (ASAD), EC 1.2.1.11
   L-Aspartate 4-semialdehyde + NADP+ + phosphate ⇌ 4-Phospho-L-aspartate + H+ + NADPH  (cytosol)
   Genes: g.240337.CDS.2215 or g.240337.CDS.2215

3. choline dehydrogenase (CHOLD), EC 1.1.1.-, 1.1.1.1
   Choline + NAD+ → betaine aldehyde + H+ + NADH  (cytosol)
   Genes: g.240337.CDS.748 or g.240337.CDS.508 or g.240337.CDS.1312

4. glycine cleavage complex (GCCb), EC 2.1.2.10
   S-Aminomethyldihydrolipoylprotein + 5,6,7,8-Tetrahydrofolate → Dihydrolipolprotein + 5,10-Methylenetetrahydrofolate + Ammonium  (cytosol)
   Genes: g.240337.CDS.2724

5. Glycine Hydroxymethyltransferase, Reversible (GHMT2r), EC 2.1.2.1
   L-serine + 5,6,7,8-Tetrahydrofolate ⇌ Glycine + H2O + 5,10-Methylenetetrahydrofolate  (cytosol)
   Genes: g.240337.CDS.2328

6. homoserine dehydrogenase (NADH) (HSDx), EC 1.1.1.3
   L-homoserine + NAD+ ⇌ L-Aspartate 4-semialdehyde + H+ + NADH  (cytosol)
   Genes: g.240337.CDS.2475 or g.240337.CDS.2475

7. homoserine dehydrogenase (NADPH) (HSDy), EC 1.1.1.3
   L-homoserine + NADP+ ⇌ L-Aspartate 4-semialdehyde + H+ + NADPH  (cytosol)
   Genes: g.240337.CDS.2475 or g.240337.CDS.2475

8. homoserine kinase (HSK), EC 2.7.1.39
   ATP + L-homoserine → ADP + H+ + O-phosphonato-L-homoserine(2-)  (cytosol)
   Genes: g.240337.CDS.2633

9. Threonine Synthase (THRS), EC 4.2.3.1
   H2O + O-phosphonato-L-homoserine(2-) → phosphate + L-threonine  (cytosol)
   Genes: g.240337.CDS.2785

10. Threonine aldolase (THRAi)
   L-threonine → Acetaldehyde + Glycine  (cytosol)
   Genes: g.240337.CDS.1132

11. L-threonine dehydrogenase (THRD), EC 1.1.1.103
   NAD+ + L-threonine → L-2-amino-3-oxobutanoic acid + H+ + NADH  (cytosol)
   Genes: g.240337.CDS.1866 or g.240337.CDS.1866

12. L-Threonine Deaminase (THRD_L), EC 4.3.1.19
   L-threonine → 2-Oxobutanoate + Ammonium  (cytosol)
   Genes: g.240337.CDS.102

13. 3-Phospho-D-glycerateNAD+ 2-oxidoreductase (PGCDr), EC 1.1.1.95
   3-Phospho-D-glycerate + NAD+ ⇌ 3-phosphonatooxypyruvate(3-) + H+ + NADH  (cytosol)
   Genes: g.240337.CDS.1557 or g.240337.CDS.2659

14. Phosphoserine Transaminase (PSERT), EC 2.6.1.52
   3-phosphonatooxypyruvate(3-) + L-glutamate → 2-Oxoglutarate + O-Phospho-L-serine  (cytosol)
   Genes: g.240337.CDS.2772

15. Phosphoserine Phosphatase (L-Serine) (PSP_L), EC 3.1.3.3
   H2O + O-Phospho-L-serine → phosphate + L-serine  (cytosol)
   Genes: g.240337.CDS.2108

Genes: g.240337.CDS.2215, g.240337.CDS.2503, g.240337.CDS.810, g.240337.CDS.911, g.240337.CDS.2263, g.240337.CDS.1929, g.240337.CDS.748, g.240337.CDS.508, g.240337.CDS.1312, g.240337.CDS.2724, g.240337.CDS.2328, g.240337.CDS.2475, g.240337.CDS.2633, g.240337.CDS.1557, g.240337.CDS.2659, g.240337.CDS.2772, g.240337.CDS.2108, g.240337.CDS.1132, g.240337.CDS.1866, g.240337.CDS.102, g.240337.CDS.2785